# Vitamin B6 metabolism - Halorhabdus tiamatea
KEGG pathway hti00750
Organism: Halorhabdus tiamatea (Prokaryotes > Archaea > Methanobacteriota > Halorhabdus)
Derived from the reference map by orthology, which does not show that the pathway is active here.
Only part of this genome's gene assignments is listed here.
Class: Metabolism > Metabolism of cofactors and vitamins

Reactions
* D-Ribose 5-phosphate + D-Glyceraldehyde 3-phosphate + L-Glutamine => Pyridoxal phosphate. D-Ribose 5-phosphate + D-Glyceraldehyde 3-phosphate + L-Glutamine <=> Pyridoxal phosphate + L-Glutamate + 3 H2O + Orthophosphate (R10089, EC 4.3.3.6). Catalysed by pyridoxal 5'-phosphate synthase pdxS subunit: pdxS (HTIA_0015); pyridoxal 5'-phosphate synthase pdxT subunit: HTIA_1303.
* Pyridoxine <=> Pyridoxal. Pyridoxine + NADP+ <=> Pyridoxal + NADPH + H+ (R01708, EC 1.1.1.65). Catalysed by pyridoxine 4-dehydrogenase: HTIA_1518.

Modules complete in this genome
* Pyridoxal phosphate biosynthesis, R5P + glyceraldehyde-3P + glutamine => pyridoxal-P (M00916)
